Organism: Quercus lobata
Source: MapMan bin assignment (PLAZA 5.0)

Factor (1):
LOC115982913

Factor (1):
LOC115953029

Factor (1):
- LOC115974931 (Myosin heavy chain-related protein)

Factor (1):
MFP1

MapMan bin: Carbohydrate metabolism > starch metabolism > granule initiation
Identifier: 3.2.1
Parent bin: Carbohydrate metabolism > starch metabolism
Child terms with annotated genes: Carbohydrate metabolism > starch metabolism > granule initiation > initiation factor (PTST2) (1); Carbohydrate metabolism > starch metabolism > granule initiation > initiation factor (PTST3) (1); Carbohydrate metabolism > starch metabolism > granule initiation > initiation factor (MRC/PII1) (1); Carbohydrate metabolism > starch metabolism > granule initiation > initiation factor (MFP1) (1)
